ADP-L-glycero-beta-D-manno-heptose biosynthesis in Aeromonas cavernicola

Class: Nucleotide-sugar biosynthesis. Proteins placed by automatic annotation (unreviewed entries).

Sub-pathway: ADP-L-glycero-beta-D-manno-heptose from D-glycero-beta-D-manno-heptose 7-phosphate
Step 1 of 4: D-glycero-beta-D-manno-heptose-7-phosphate kinase (EC 2.7.1.167); D-glycero-beta-D-manno-heptose 1-phosphate adenylyltransferase (EC 2.7.7.70). Genes: hldE (CUC53_00370, A0A2H9U9K6)
  D-glycero-beta-D-manno-heptose 7-phosphate + ATP = D-glycero-beta-D-manno-heptose 1,7-bisphosphate + ADP + H(+) [RHEA:27473]
  D-glycero-beta-D-manno-heptose 1-phosphate + ATP + H(+) = ADP-D-glycero-beta-D-manno-heptose + diphosphate [RHEA:27465]
Step 4 of 4: ADP-glyceromanno-heptose 6-epimerase (EC 5.1.3.20). Genes: hldD (CUC53_02570, A0A2H9U8D6)
  ADP-D-glycero-beta-D-manno-heptose = ADP-L-glycero-beta-D-manno-heptose [RHEA:17577]
